# Teichoic acid biosynthesis - Candidatus Ornithobacterium hominis
KEGG pathway ohm00552
Organism: Candidatus Ornithobacterium hominis (Prokaryotes > Bacteria > Bacteroidota > Ornithobacterium)
Genes are placed on KEGG's reference pathway by orthology. The organism may not use every step.
Only part of this genome's gene assignments is listed here.
Class: Metabolism > Glycan biosynthesis and metabolism

Teichoic acids (TAs) are a class of cell surface glycopolymers found in the cell wall of Gram-positive bacteria. They are anionic polymers consisting of glycerol phosphate (GroP) or ribitol phosphate (RboP) repeat units linked by phosphodiester bonds. There are two types of teichoic acids: wall teichoic acid (WTA), which is attached to peptidoglycan by a disaccharide linkage unit, and lipoteichoic acid (LTA), which is attached to the plasma membrane by the Glc-DAG anchor. The repat units of both WTA and LTA may further be modified by glycosyl residues and/or D-alanine esters, generating structural variations.

Reactions:
* di-trans,poly-cis-Undecaprenyl diphosphate => di-trans,poly-cis-Undecaprenyl phosphate. di-trans,poly-cis-Undecaprenyl diphosphate + H2O <=> di-trans,poly-cis-Undecaprenyl phosphate + Orthophosphate (R05627, EC 3.6.1.27). Catalysed by undecaprenyl-diphosphatase: MSHRCOH1_04650.
